Fatty acid beta-oxidation in Penicilliopsis zonata CBS 506.65

Class: Lipid metabolism. Proteins placed by automatic annotation (unreviewed entries).

Member: enoyl-CoA hydratase 2 (EC 4.2.1.119); (3R)-hydroxyacyl-CoA dehydrogenase (EC 1.1.1.n12). Genes: ASPZODRAFT_66013 (A0A1L9SHI3)
  a (3R)-3-hydroxyacyl-CoA = a (2E)-enoyl-CoA + H2O [RHEA:26526]
  a (3R)-3-hydroxyacyl-CoA + NAD(+) = a 3-oxoacyl-CoA + NADH + H(+) [RHEA:32711]
Other members. Genes: ASPZODRAFT_153868 (A0A1L9SB78)
